1816693.3 (emmamglass/ProbioticsAndWomensHealth): Glutathione metabolism
Organism: Bacillus massiliglaciei
8 reactions and 12 genes.
The model file names no subsystems; reactions are grouped by the subsystem or pathway that their identifiers have in BiGG, VMH, KEGG or MetaCyc, so a group may be only a fragment of its pathway.
Gene identifiers with a prefix, such as pasa:BAOM_4076, appear to be sequence matches in KEGG and can belong to other species.

1. Isocitrate Dehydrogenase (Nadp+), EC 1.1.1.42
   NADP + Isocitrate -> NADPH + CO2 + 2-Oxoglutarate  (cytosol)
   Genes: pasa:BAOM_4076

2. (5-Glutamyl)-peptide:amino-acid 5-glutamyltransferase, EC 2.3.2.2
   R-S-Glutathione + H2O <-> R-S-Cysteinylglycine + L-Glutamate  (cytosol)
   Genes: bmur:ABE28_013400 or pbv:AR543_06835 or bon:A361_24670 or bli:BL02481

3. Glutathione Gamma-Glutamylaminopeptidase, EC 2.3.2.2, 3.4.19.13
   H2O + GSH <-> L-Glutamate + Cys-Gly  (cytosol)
   Genes: bmur:ABE28_013400 or pbv:AR543_06835 or bon:A361_24670 or bli:BL02481

4. Glutathione:L-Amino-Acid 5-Glutamyltransferase, EC 2.3.2.2
   L-Amino acid + GSH <-> (5-L-Glutamyl)-L-amino acid + Cys-Gly  (cytosol)
   Genes: bmur:ABE28_013400 or pbv:AR543_06835 or bon:A361_24670 or bli:BL02481

5. L-cysteinylglycine dipeptidase, EC 3.4.11.1, 3.4.11.2, 3.4.11.23
   H2O + Cys-Gly <-> Glycine + L-Cysteine  (cytosol)
   Genes: meg:DKB62_06195 or bsj:UP17_22950 or tav:G4V39_07670

6. Cytosol Aminopeptidase, EC 3.4.11.1, 3.4.11.2, 3.4.11.23
   H2O + R-S-Cysteinylglycine <-> R-S-Alanine + Glycine  (cytosol)
   Genes: meg:DKB62_06195 or bsj:UP17_22950 or tav:G4V39_07670

7. S-adenosylmethioninamine:cadaverine 3-aminopropyltransferase, EC 2.5.1.16
   Cadaverine + S-Adenosylmethioninamine <-> Aminopropylcadaverine + H+ + 5-Methylthioadenosine  (cytosol)
   Genes: bmur:ABE28_023055

8. GLUTATHIONE PEROXIDASE 6, EC 1.11.1.9
   H2O2 + 2 GSH -> 2 H2O + Oxidized glutathione  (cytosol)
   Genes: bsj:UP17_14440 or ppla:BBI15_11030 or apm:HIMB5_00006620